Organism: Oropetium thomaeum
Source: MapMan bin assignment (PLAZA 5.0)

Genes assigned to this bin (4):
Ot_Chr1_g09593 Ot_Chr5_g03272 Ot_Chr6_g26168 Ot_Chr9_g14045

MapMan bin: Cellular respiration > glycolysis > methylglyoxal degradation > lactoyl-glutathione lyase (GLX1)
Identifier: 2.1.2.1
Parent bin: Cellular respiration > glycolysis > methylglyoxal degradation
